Oxylipin biosynthesis in Corchorus capsularis

Class: Lipid metabolism. Proteins placed by automatic annotation (unreviewed entries).

Other members. Genes: CCACVL1_22751 (A0A1R3GWU5), CCACVL1_22753 (A0A1R3GX15), CCACVL1_17855 (A0A1R3HPQ0), CCACVL1_17862 (A0A1R3HPT7), CCACVL1_15674 (A0A1R3I1G8), CCACVL1_09456 (A0A1R3IW46)
